Organism: Phocaeicola sartorii. Proteins placed by automatic annotation (unreviewed entries).

Sub-pathway: phenylpyruvate from prephenate
Step 1 of 1: prephenate dehydratase (EC 4.2.1.51). Genes: C802_04302 (R9I642)
  prephenate + H(+) = 3-phenylpyruvate + CO2 + H2O [RHEA:21648]

Pathway: L-phenylalanine biosynthesis (amino-acid biosynthesis) in Phocaeicola sartorii.
